# Lipid metabolism > lipid degradation > triacylglycerol lipase activities > diacyl-/triacylglycerol lipase activities > lipase (OBL)

Organism: Brassica rapa
Source: MapMan bin assignment (PLAZA 5.0)

Genes assigned to this bin (7):
- BraA05t22318Z
- BraA06t27685Z
- BraA10t42951Z
- BraA08t32617Z
- BraA09t36604Z
- BraA10t42949Z
- BraA09t37622Z

Identifier: 5.7.1.2.3
Parent bin: Lipid metabolism > lipid degradation > triacylglycerol lipase activities > diacyl-/triacylglycerol lipase activities
